Pathway: beta-Lactam resistance - Chitinimonas arctica
KEGG pathway cari01501
Organism: Chitinimonas arctica (Prokaryotes > Bacteria > Betaproteobacteria > Chitinimonas)
Derived from the reference map by orthology, which does not show that the pathway is active here.
Class: Human Diseases > Drug resistance: antimicrobial

Interactions and regulation (reference wiring, genes placed by orthology)
* Key: -> activation, -| inhibition, => induced expression, =| repressed expression, --- binding, -+- dissociation, ..> indirect effect, -/- lost interaction, ... state change.
* bla -| beta-Lactam antibiotics
* beta-Lactam antibiotics -| FNU76_02975 [mrcA]/FNU76_09700 [mrcA]; FNU76_10405 [ftsI]; the complex of FNU76_13025 [acrB]/FNU76_20040 [acrB] + FNU76_02795 [acrA] group (FNU76_02795 [acrA], FNU76_11010 [acrA], FNU76_13020 [acrA], FNU76_20045 [acrA]) + FNU76_08610 [tolC]/FNU76_20035 [oprM]
* beta-Lactam antibiotics -> FNU76_13135 [ampG] (indirect effect)
* FNU76_13135 [ampG] -> nagZ (indirect effect)

Genes
* FNU76_13135: AmpG family muropeptide MFS transporter [K08218]
* nagZ (FNU76_08140): beta-N-acetylhexosaminidase [K01207; EC 3.2.1.52]
* bla (FNU76_06200): class A beta-lactamase [K17836; EC 3.5.2.6]
* FNU76_17605: RNA ligase RtcB family protein [K18148]
* FNU76_02795: efflux RND transporter periplasmic adaptor subunit [K03585]
* FNU76_11010: efflux RND transporter periplasmic adaptor subunit [K03585]
* FNU76_13020: efflux RND transporter periplasmic adaptor subunit [K03585]
* FNU76_20045: efflux RND transporter periplasmic adaptor subunit [K03585]
* FNU76_13025: efflux RND transporter permease subunit [K18138]
* FNU76_20040: multidrug efflux RND transporter permease subunit [K18138]
* FNU76_20035: TolC family protein [K18139]
* FNU76_08610: TolC family outer membrane protein [K12340]
* FNU76_02975: PBP1A family penicillin-binding protein [K05366; EC 2.4.99.28, 3.4.16.4]
* FNU76_09700: penicillin-binding protein 1A [K05366; EC 2.4.99.28, 3.4.16.4]
* FNU76_10405: penicillin-binding protein 2 [K03587; EC 3.4.16.4]
